EMBL GEMs Rhizobium etli CFN 42: Transport, Inner Membrane (part 1 of 2)
Organism: Rhizobium etli CFN 42
147 reactions and 144 genes.
The model file names no subsystems; reactions are grouped by the subsystem or pathway that their identifiers have in BiGG, VMH, KEGG or MetaCyc, so a group may be only a fragment of its pathway.

- 2-Acyl-sn-glycero-3-phosphoethanolamine (n-C12:0) [periplasm] => 2-Acyl-sn-glycero-3-phosphoethanolamine (n-C12:0) [cytosol]. 2-Acyl-sn-glycero-3-phosphoethanolamine (n-C12:0) transporter via facilitated diffusion (periplasm), no gene assigned.
- 2-Acyl-sn-glycero-3-phosphoethanolamine (n-C14:0) [periplasm] => 2-Acyl-sn-glycero-3-phosphoethanolamine (n-C14:0) [cytosol]. 2-Acyl-sn-glycero-3-phosphoethanolamine (n-C14:0) transporter via facilitated diffusion (periplasm), no gene assigned.
- 2-Acyl-sn-glycero-3-phosphoethanolamine (n-C14:1) [periplasm] => 2-Acyl-sn-glycero-3-phosphoethanolamine (n-C14:1) [cytosol]. 2-Acyl-sn-glycero-3-phosphoethanolamine (n-C14:1) transporter via facilitated diffusion (periplasm), no gene assigned.
- 2-Acyl-sn-glycero-3-phosphoethanolamine (n-C16:1) [periplasm] => 2-Acyl-sn-glycero-3-phosphoethanolamine (n-C16:1) [cytosol]. 2-Acyl-sn-glycero-3-phosphoethanolamine (n-C16:1) transporter via facilitated diffusion (periplasm), no gene assigned.
- 2-Acyl-sn-glycero-3-phosphoethanolamine (n-C18:1) [periplasm] => 2-Acyl-sn-glycero-3-phosphoethanolamine (n-C18:1) [cytosol]. 2-Acyl-sn-glycero-3-phosphoethanolamine (n-C18:1) transporter via facilitated diffusion (periplasm), no gene assigned.
- 2-Acyl-sn-glycero-3-phosphoglycerol (n-C12:0) [periplasm] => 2-Acyl-sn-glycero-3-phosphoglycerol (n-C12:0) [cytosol]. 2-Acyl-sn-glycero-3-phosphoglycerol (n-C12:0) transporter via facilitated diffusion (periplasm), no gene assigned.
- 2-Acyl-sn-glycero-3-phosphoglycerol (n-C14:0) [periplasm] => 2-Acyl-sn-glycero-3-phosphoglycerol (n-C14:0) [cytosol]. 2-Acyl-sn-glycero-3-phosphoglycerol (n-C14:0) transporter via facilitated diffusion (periplasm), no gene assigned.
- 2-Acyl-sn-glycero-3-phosphoglycerol (n-C14:1) [periplasm] => 2-Acyl-sn-glycero-3-phosphoglycerol (n-C14:1) [cytosol]. 2-Acyl-sn-glycero-3-phosphoglycerol (n-C14:1) transporter via facilitated diffusion (periplasm), no gene assigned.
- 2-Acyl-sn-glycero-3-phosphoglycerol (n-C16:0) [periplasm] => 2-Acyl-sn-glycero-3-phosphoglycerol (n-C16:0) [cytosol]. 2-Acyl-sn-glycero-3-phosphoglycerol (n-C16:0) transporter via facilitated diffusion (periplasm), no gene assigned.
- 2-Acyl-sn-glycero-3-phosphoglycerol (n-C16:1) [periplasm] => 2-Acyl-sn-glycero-3-phosphoglycerol (n-C16:1) [cytosol]. 2-Acyl-sn-glycero-3-phosphoglycerol (n-C16:1) transporter via facilitated diffusion (periplasm), no gene assigned.
- 2-Acyl-sn-glycero-3-phosphoglycerol (n-C18:0) [periplasm] => 2-Acyl-sn-glycero-3-phosphoglycerol (n-C18:0) [cytosol]. 2-Acyl-sn-glycero-3-phosphoglycerol (n-C18:0) transporter via facilitated diffusion (periplasm), no gene assigned.
- 2-Acyl-sn-glycero-3-phosphoglycerol (n-C18:1) [periplasm] => 2-Acyl-sn-glycero-3-phosphoglycerol (n-C18:1) [cytosol]. 2-Acyl-sn-glycero-3-phosphoglycerol (n-C18:1) transporter via facilitated diffusion (periplasm), no gene assigned.
- H+ [periplasm] + 2-Dehydro-D-gluconate [periplasm] => H+ [cytosol] + 2-Dehydro-D-gluconate [cytosol]. 2DHGLCNkt tpp, no gene assigned.
- H+ [periplasm] + 3-Oxoadipate [periplasm] <=> H+ [cytosol] + 3-Oxoadipate [cytosol]. 3OXOADPt LPAREN pp RPAREN, encoded by WP_011427276.1.
- H+ [periplasm] + 4-Hydroxybenzaldehyde [periplasm] => H+ [cytosol] + 4-Hydroxybenzaldehyde [cytosol]. 4-hydroxybenzoaldehyde transport in via proton symport  (periplasm), no gene assigned.
- H+ [periplasm] + 4-Hydroxyphenylacetate [periplasm] => H+ [cytosol] + 4-Hydroxyphenylacetate [cytosol]. 4 hydroxyphenylacetate transport in via proton symport periplasm, encoded by WP_011427875.1 or WP_020922565.1.
- Acetate [periplasm] + H+ [periplasm] <=> Acetate [cytosol] + H+ [cytosol]. Acetate reversible transport via proton symport (periplasm), encoded by WP_011426214.1.
- Adenosine [periplasm] + H+ [periplasm] <=> Adenosine [cytosol] + H+ [cytosol]. Adenosine transport in via proton symport (periplasm), no gene assigned.
- ATP [cytosol] + H2O [cytosol] + L-Alanine [periplasm] => ADP [cytosol] + L-Alanine [cytosol] + H+ [cytosol] + Phosphate [cytosol]. L-alanine transport via ABC system (periplasm), encoded by WP_011426329.1 and WP_011426557.1 and WP_011426558.1 and WP_011426559.1 and WP_042119314.1.
- ATP [cytosol] + H2O [cytosol] + D-Alanyl-D-alanine [periplasm] => ADP [cytosol] + D-Alanyl-D-alanine [cytosol] + H+ [cytosol] + Phosphate [cytosol]. D-alanyl-D-alanine (DalaDala) transport via ABC system (periplasm), encoded by (WP_004676181.1 and WP_004676182.1 and WP_004676183.1 and WP_011424098.1 and WP_011424099.1) or (WP_011425332.1 and WP_011427181.1 and WP_011427183.1 and WP_011427558.1 and WP_020922537.1) or (WP_011425332.1 and WP_011427183.1 and WP_011427558.1 and WP_011428547.1 and WP_020922537.1).
- L-Asparagine [periplasm] + H+ [periplasm] <=> L-Asparagine [cytosol] + H+ [cytosol]. L-asparagine reversible transport via proton symport (periplasm), encoded by WP_041679079.1.
- Arsenite [cytosol] + Sodium [periplasm] => Sodium [cytosol] + Arsenite [periplasm]. Arsenite transporter via sodium antiport (periplasm), no gene assigned.
- H+ [periplasm] + Arsenate [periplasm] <=> Arsenate [cytosol] + H+ [cytosol]. Arsenate reversible transport via symport (periplasm), encoded by WP_011424293.1.
- ATP [cytosol] + H2O [cytosol] + L-Aspartate [periplasm] => ADP [cytosol] + L-Aspartate [cytosol] + H+ [cytosol] + Phosphate [cytosol]. L-aspartate transport via ABC system (periplasm) (EC 3.6.3.21), encoded by WP_011425177.1 and WP_011425178.1 and WP_020921184.1 and WP_042118350.1.
- L-Aspartate [periplasm] + 2 H+ [periplasm] => L-Aspartate [cytosol] + 2 H+ [cytosol]. Aspartate transport via proton symport (2 H) (periplasm), encoded by WP_011426214.1.
- H+ [periplasm] + Butanol [periplasm] <=> H+ [cytosol] + Butanol [cytosol]. Butanol transport via proton symport (periplasm), no gene assigned.
- ATP [cytosol] + H2O [cytosol] + Butanesulfonate [periplasm] => ADP [cytosol] + Butanesulfonate [cytosol] + H+ [cytosol] + Phosphate [cytosol]. Butanesulfonate transport via ABC system (periplasm), encoded by (WP_011427060.1 and WP_011427794.1 and WP_011427980.1) or (WP_011427645.1 and WP_011427646.1 and WP_020922767.1).
- H+ [periplasm] + Benzyl alcohol [periplasm] => H+ [cytosol] + Benzyl alcohol [cytosol]. Benzyl alcohol transport in via proton symport (periplasm), no gene assigned.
- H+ [periplasm] + Benzoate [periplasm] => H+ [cytosol] + Benzoate [cytosol]. Benzoate transport in via proton symport (periplasm), encoded by WP_011426214.1 or WP_011426384.1.
- ATP [cytosol] + H2O [cytosol] + Cys-Gly [periplasm] => ADP [cytosol] + Cys-Gly [cytosol] + H+ [cytosol] + Phosphate [cytosol]. L-Cysteinylglycine (Cys-Gly) transport via ABC system (periplasm), encoded by WP_004676181.1 and WP_004676182.1 and WP_004676183.1 and WP_011424098.1 and WP_011424099.1.
- ATP [cytosol] + H2O [cytosol] + Choline [periplasm] => ADP [cytosol] + Choline [cytosol] + H+ [cytosol] + Phosphate [cytosol]. Choline transport via ABC system (periplasm), encoded by WP_004668856.1 and WP_011423860.1 and WP_011423861.1 and WP_011423862.1.
- CO2 [periplasm] <=> CO2 [cytosol]. CO2 transporter via diffusion (periplasm), spontaneous (no gene).
- L-Carnitine [periplasm] + H+ [periplasm] <=> L-Carnitine [cytosol] + H+ [cytosol]. L-carnitine outward transport (H+ antiport), encoded by WP_011427276.1.
- ATP [cytosol] + H2O [cytosol] + Chromate [periplasm] => ADP [cytosol] + H+ [cytosol] + Phosphate [cytosol] + Chromate [cytosol]. Chromate transport via ABC system (periplasm), encoded by WP_011428110.1 and WP_011428111.1 and WP_011428112.1 and WP_011428113.1.
- ATP [cytosol] + H2O [cytosol] + Ethanesulfonate [periplasm] => ADP [cytosol] + Ethanesulfonate [cytosol] + H+ [cytosol] + Phosphate [cytosol]. Ethanesulfonate transport via ABC system (periplasm), encoded by (WP_011427059.1 and WP_011427060.1 and WP_011427793.1) or (WP_011427060.1 and WP_011427794.1 and WP_011427980.1) or (WP_011427645.1 and WP_011427646.1 and WP_020922767.1).
- Ethanol [periplasm] <=> Ethanol [cytosol]. Ethanol reversible transport via diffusion (periplasm), spontaneous (no gene).
- ATP [cytosol] + CoA [cytosol] + H+ [periplasm] + Isobutyrate [periplasm] => AMP [cytosol] + H+ [cytosol] + Diphosphate [cytosol] + Isobutyryl-CoA [cytosol]. Fatty-acid--CoA ligase (isobutanoate transport via vectoral Co-A coupling), encoded by WP_042119860.1.
- ATP [cytosol] + CoA [cytosol] + Butyrate (n-C4:0) [periplasm] + H+ [periplasm] => AMP [cytosol] + Butanoyl-CoA [cytosol] + H+ [cytosol] + Diphosphate [cytosol]. Fatty-acid--CoA ligase (butanoate transport via vectoral Co-A coupling), encoded by WP_042119860.1.
- ATP [cytosol] + CoA [cytosol] + H+ [periplasm] + 3-Methylbutanoic acid [periplasm] => AMP [cytosol] + H+ [cytosol] + Diphosphate [cytosol] + Isovaleryl-CoA [cytosol]. Fatty-acid--CoA ligase (isovalerate transport via vectoral Co-A coupling), encoded by WP_042119860.1.
- Fumarate [periplasm] + 2 H+ [periplasm] => Fumarate [cytosol] + 2 H+ [cytosol]. Fumarate transport via proton symport (2 H) (periplasm), encoded by WP_011426214.1.
- ATP [cytosol] + H2O [cytosol] + Sn-Glycero-3-phosphocholine [periplasm] => ADP [cytosol] + Sn-Glycero-3-phosphocholine [cytosol] + H+ [cytosol] + Phosphate [cytosol]. Sn-glycerol-3-phosphocholine transport via ABC system (periplasm), encoded by (WP_011427705.1 and WP_011427706.1 and WP_011427707.1 and WP_011427708.1) or (WP_011427705.1 and WP_011427706.1 and WP_011427707.1 and WP_011428102.1) or (WP_011427705.1 and WP_011427706.1 and WP_011427707.1 and WP_011428400.1) or (WP_011427705.1 and WP_011427706.1 and WP_011427707.1 and WP_011428872.1) or (WP_011427706.1 and WP_011427707.1 and WP_011428400.1 and WP_042118732.1).
- ATP [cytosol] + H2O [cytosol] + Sn-Glycero-3-phosphoethanolamine [periplasm] => ADP [cytosol] + Sn-Glycero-3-phosphoethanolamine [cytosol] + H+ [cytosol] + Phosphate [cytosol]. Sn-glycerol-3-phosphoethanolamine transport via ABC system (periplasm), encoded by (WP_011427705.1 and WP_011427706.1 and WP_011427707.1 and WP_011427708.1) or (WP_011427705.1 and WP_011427706.1 and WP_011427707.1 and WP_011428102.1) or (WP_011427705.1 and WP_011427706.1 and WP_011427707.1 and WP_011428400.1) or (WP_011427705.1 and WP_011427706.1 and WP_011427707.1 and WP_011428872.1) or (WP_011427706.1 and WP_011427707.1 and WP_011428400.1 and WP_042118732.1).
- ATP [cytosol] + H2O [cytosol] + Glycerophosphoglycerol [periplasm] => ADP [cytosol] + Glycerophosphoglycerol [cytosol] + H+ [cytosol] + Phosphate [cytosol]. Sn-glycerol-3-phosphoglycerol transport via ABC system (periplasm), encoded by (WP_011427705.1 and WP_011427706.1 and WP_011427707.1 and WP_011427708.1) or (WP_011427705.1 and WP_011427706.1 and WP_011427707.1 and WP_011428102.1) or (WP_011427705.1 and WP_011427706.1 and WP_011427707.1 and WP_011428400.1) or (WP_011427705.1 and WP_011427706.1 and WP_011427707.1 and WP_011428872.1) or (WP_011427706.1 and WP_011427707.1 and WP_011428400.1 and WP_042118732.1).
- ATP [cytosol] + H2O [cytosol] + Sn-Glycero-3-phospho-1-inositol [periplasm] => ADP [cytosol] + Sn-Glycero-3-phospho-1-inositol [cytosol] + H+ [cytosol] + Phosphate [cytosol]. Sn-glycerol-3-phosphoethanolamine transport via ABC system (periplasm), encoded by (WP_011427705.1 and WP_011427706.1 and WP_011427707.1 and WP_011427708.1) or (WP_011427705.1 and WP_011427706.1 and WP_011427707.1 and WP_011428102.1) or (WP_011427705.1 and WP_011427706.1 and WP_011427707.1 and WP_011428400.1) or (WP_011427705.1 and WP_011427706.1 and WP_011427707.1 and WP_011428872.1) or (WP_011427706.1 and WP_011427707.1 and WP_011428400.1 and WP_042118732.1).
- ATP [cytosol] + H2O [cytosol] + Glycerophosphoserine [periplasm] => ADP [cytosol] + Glycerophosphoserine [cytosol] + H+ [cytosol] + Phosphate [cytosol]. Sn-glycerol-3-phosphoserine transport via ABC system (periplasm), encoded by (WP_011427705.1 and WP_011427706.1 and WP_011427707.1 and WP_011427708.1) or (WP_011427705.1 and WP_011427706.1 and WP_011427707.1 and WP_011428102.1) or (WP_011427705.1 and WP_011427706.1 and WP_011427707.1 and WP_011428400.1) or (WP_011427705.1 and WP_011427706.1 and WP_011427707.1 and WP_011428872.1) or (WP_011427706.1 and WP_011427707.1 and WP_011428400.1 and WP_042118732.1).
- ATP [cytosol] + H2O [cytosol] + D-Galactose [periplasm] => ADP [cytosol] + D-Galactose [cytosol] + H+ [cytosol] + Phosphate [cytosol]. D-galactose transport via ABC system (periplasm) (EC 3.6.3.17), encoded by (WP_011425891.1 and WP_011427177.1 and WP_026188838.1) or (WP_011427176.1 and WP_011427177.1 and WP_011427178.1) or (WP_011423845.1 and WP_011425353.1 and WP_011425355.1 and WP_011425356.1) or (WP_011425353.1 and WP_011425354.1 and WP_011425355.1 and WP_011425356.1).
- D-Galacturonate [periplasm] + H+ [periplasm] <=> D-Galacturonate [cytosol] + H+ [cytosol]. D-galacturonate transport via proton symport, reversible (periplasm), encoded by WP_011427623.1.
- ATP [cytosol] + H2O [cytosol] + D-Glucose [periplasm] => ADP [cytosol] + D-Glucose [cytosol] + H+ [cytosol] + Phosphate [cytosol]. D-glucose transport via ABC system (periplasm) (EC 3.6.3.17), encoded by (WP_011425891.1 and WP_011427177.1 and WP_026188838.1) or (WP_011427176.1 and WP_011427177.1 and WP_011427178.1) or (WP_011425017.1 and WP_011425018.1 and WP_011426611.1 and WP_011426919.1).
- D-Gluconate [periplasm] + H+ [periplasm] <=> D-Gluconate [cytosol] + H+ [cytosol]. D-gluconate transport via proton symport, reversible (periplasm), no gene assigned.
- D-Glucuronate [periplasm] + H+ [periplasm] <=> D-Glucuronate [cytosol] + H+ [cytosol]. D-glucuronate transport via proton symport, reversible (periplasm), encoded by WP_011427623.1.
- ATP [cytosol] + H2O [cytosol] + L-Glutamate [periplasm] => ADP [cytosol] + L-Glutamate [cytosol] + H+ [cytosol] + Phosphate [cytosol]. L-glutamate transport via ABC system (periplasm) (EC 3.6.3.21), encoded by WP_011425177.1 and WP_011425178.1 and WP_020921184.1 and WP_042118350.1.
- ATP [cytosol] + H2O [cytosol] + Glycine betaine [periplasm] => ADP [cytosol] + Glycine betaine [cytosol] + H+ [cytosol] + Phosphate [cytosol]. Glycine betaine transport via ABC system (periplasm), encoded by (WP_011423860.1 and WP_011423861.1) or (WP_011426321.1 and WP_011426322.1 and WP_011426323.1) or (WP_004668856.1 and WP_011423860.1 and WP_011423861.1 and WP_011423862.1).
- Glycine betaine [periplasm] + H+ [periplasm] => Glycine betaine [cytosol] + H+ [cytosol]. Glycine betaine transport via proton symport (periplasm), encoded by WP_011427276.1.
- ATP [cytosol] + H2O [cytosol] + Glycerol 2-phosphate [periplasm] => ADP [cytosol] + Glycerol 2-phosphate [cytosol] + H+ [cytosol] + Phosphate [cytosol]. Sn-Glycerol 2-phosphate transport via ABC system (periplasm), encoded by (WP_011427705.1 and WP_011427706.1 and WP_011427707.1 and WP_011427708.1) or (WP_011427705.1 and WP_011427706.1 and WP_011427707.1 and WP_011428400.1) or (WP_011427705.1 and WP_011427706.1 and WP_011427707.1 and WP_011428872.1) or (WP_011427706.1 and WP_011427707.1 and WP_011428400.1 and WP_042118732.1).
- ATP [cytosol] + H2O [cytosol] + Glycerol 3-phosphate [periplasm] => ADP [cytosol] + Glycerol 3-phosphate [cytosol] + H+ [cytosol] + Phosphate [cytosol]. Sn-Glycerol 3-phosphate transport via ABC system (periplasm) (EC 3.6.3.20), encoded by (WP_011427705.1 and WP_011427706.1 and WP_011427707.1 and WP_011427708.1) or (WP_011427705.1 and WP_011427706.1 and WP_011427707.1 and WP_011428102.1) or (WP_011427705.1 and WP_011427706.1 and WP_011427707.1 and WP_011428400.1) or (WP_011427705.1 and WP_011427706.1 and WP_011427707.1 and WP_011428872.1) or (WP_011427706.1 and WP_011427707.1 and WP_011428400.1 and WP_042118732.1).
- Glycerol [cytosol] <=> Glycerol [periplasm]. Glycerol transport via channel (periplasm), encoded by WP_011425786.1 (can also be spontaneous).
- Guanine [periplasm] <=> Guanine [cytosol]. Guanine transport via diffusion (periplasm), no gene assigned.
- H2O [periplasm] <=> H2O [cytosol]. H2O transport via diffusion (periplasm), encoded by WP_004677031.1 or WP_011425786.1 (can also be spontaneous).
- ATP [cytosol] + H2O [cytosol] + L-Histidine [periplasm] => ADP [cytosol] + H+ [cytosol] + L-Histidine [cytosol] + Phosphate [cytosol]. L-histidine transport via ABC system (periplasm) (EC 3.6.3.21), encoded by (WP_011427155.1 and WP_011428495.1) or (WP_011425177.1 and WP_011425178.1 and WP_020921184.1 and WP_042118350.1).
- H+ [periplasm] + Hypoxanthine [periplasm] => H+ [cytosol] + Hypoxanthine [cytosol]. Hypoxanthine transport in via proton symport (periplasm), no gene assigned.
- ATP [cytosol] + H2O [cytosol] + L-Isoleucine [periplasm] => ADP [cytosol] + H+ [cytosol] + L-Isoleucine [cytosol] + Phosphate [cytosol]. L-isoleucine transport via ABC system (periplasm), encoded by (WP_011425177.1 and WP_011425178.1 and WP_020921184.1 and WP_042118350.1) or (WP_011426329.1 and WP_011426557.1 and WP_011426558.1 and WP_011426559.1 and WP_042119314.1).
- ATP [cytosol] + H2O [cytosol] + Isethionic acid [periplasm] => ADP [cytosol] + H+ [cytosol] + Isethionic acid [cytosol] + Phosphate [cytosol]. Isethionate transport via ABC system (periplasm), encoded by (WP_011427059.1 and WP_011427060.1 and WP_011427793.1) or (WP_011427060.1 and WP_011427794.1 and WP_011427980.1) or (WP_011427645.1 and WP_011427646.1 and WP_020922767.1).
- ATP [cytosol] + H2O [cytosol] + KDO(2)-lipid IV(A) [cytosol] => ADP [cytosol] + H+ [cytosol] + Phosphate [cytosol] + KDO(2)-lipid IV(A) [periplasm]. KDO(2)-lipid IV A transport via ABC system (periplasm), encoded by WP_011423565.1.
- Lactose [cytosol] + H+ [periplasm] => H+ [cytosol] + Lactose [periplasm]. Lactose transport via proton aniport (periplasm), encoded by WP_011426390.1 or WP_042119902.1.
- ATP [cytosol] + H2O [cytosol] + L-Leucine [periplasm] => ADP [cytosol] + H+ [cytosol] + L-Leucine [cytosol] + Phosphate [cytosol]. L-leucine transport via ABC system (periplasm), encoded by (WP_011425177.1 and WP_011425178.1 and WP_020921184.1 and WP_042118350.1) or (WP_011426557.1 and WP_011426558.1 and WP_011426559.1 and WP_042119314.1) or (WP_011426329.1 and WP_011426557.1 and WP_011426558.1 and WP_011426559.1 and WP_042119314.1).
- 2 H+ [periplasm] + D-Malate [periplasm] => 2 H+ [cytosol] + D-Malate [cytosol]. D-Malate transport via proton symport (2 H) (periplasm), encoded by WP_011426214.1.
- Methanol [periplasm] <=> Methanol [cytosol]. Methanol reversible transport via diffusion (periplasm), spontaneous (no gene).
- ATP [cytosol] + H2O [cytosol] + L-Methionine [periplasm] => ADP [cytosol] + H+ [cytosol] + L-Methionine [cytosol] + Phosphate [cytosol]. L-methionine transport via ABC system (periplasm), encoded by (WP_011427621.1 and WP_042119688.1) or (WP_011427621.1 and WP_011427622.1 and WP_042119688.1) or (WP_011425177.1 and WP_011425178.1 and WP_020921184.1 and WP_042118350.1).
- ATP [cytosol] + H2O [cytosol] + Methanesulfonate [periplasm] => ADP [cytosol] + H+ [cytosol] + Methanesulfonate [cytosol] + Phosphate [cytosol]. Methanesulfonate transport via ABC system (periplasm), encoded by (WP_011427059.1 and WP_011427060.1 and WP_011427793.1) or (WP_011427060.1 and WP_011427794.1 and WP_011427980.1) or (WP_011427645.1 and WP_011427646.1 and WP_020922767.1).
- ATP [cytosol] + H2O [cytosol] + Nitrate [periplasm] => ADP [cytosol] + H+ [cytosol] + Nitrate [cytosol] + Phosphate [cytosol]. Nitrate transport via ABC system (periplasm) (EC 3.6.3.26), encoded by WP_011428757.1 and WP_011428759.1.
- H+ [periplasm] + Nitrate [periplasm] => H+ [cytosol] + Nitrate [cytosol]. Nitrate transport in via proton symport (periplasm), encoded by WP_011425075.1.
- 2 H+ [periplasm] + Oxaloacetate [periplasm] => 2 H+ [cytosol] + Oxaloacetate [cytosol]. Oxaloacetate transport via proton symport 2 H  periplasm, encoded by WP_011426214.1.
- ATP [cytosol] + H2O [cytosol] + Ornithine [periplasm] => ADP [cytosol] + H+ [cytosol] + Ornithine [cytosol] + Phosphate [cytosol]. Ornithine transport via ABC system (periplasm) (EC 3.6.3.21), encoded by WP_011427785.1 and WP_011427786.1 and WP_011427936.1 and WP_011427937.1.